A KEGG organism pathway
Organism: Pseudoalteromonas arctica (Prokaryotes > Bacteria > other Gammaproteobacteria > Pseudoalteromonas)
The steps and any description are KEGG's general ones. This genome's genes are matched to them by orthology.

Reactions
- 5-Oxopentanoate <=> Glutarate. 5-Oxopentanoate + NAD+ + H2O <=> Glutarate + NADH + H+ (R02401, EC 1.2.1.20). Catalysed by succinate-semialdehyde dehydrogenase / glutarate-semialdehyde dehydrogenase: gabD (PARC_a0539), gabD (PARC_a0856).
- Crotonoyl-CoA => (S)-3-Hydroxybutanoyl-CoA. (S)-3-Hydroxybutanoyl-CoA <=> Crotonoyl-CoA + H2O (R03026, EC 4.2.1.17). Catalysed by 3-hydroxyacyl-CoA dehydrogenase / enoyl-CoA hydratase / 3-hydroxybutyryl-CoA epimerase: fadJ (PARC_a2786); 3-hydroxyacyl-CoA dehydrogenase / enoyl-CoA hydratase / 3-hydroxybutyryl-CoA epimerase / enoyl-CoA isomerase: fadB (PARC_a0014).
- (S)-3-Hydroxybutanoyl-CoA <=> Acetoacetyl-CoA. (S)-3-Hydroxybutanoyl-CoA + NAD+ <=> Acetoacetyl-CoA + NADH + H+ (R01975, EC 1.1.1.35). Catalysed by 3-hydroxyacyl-CoA dehydrogenase / enoyl-CoA hydratase / 3-hydroxybutyryl-CoA epimerase: fadJ; 3-hydroxyacyl-CoA dehydrogenase / enoyl-CoA hydratase / 3-hydroxybutyryl-CoA epimerase / enoyl-CoA isomerase: fadB.
- Acetoacetyl-CoA => Acetyl-CoA. 2 Acetyl-CoA <=> CoA + Acetoacetyl-CoA (R00238, EC 2.3.1.9). Catalysed by acetyl-CoA C-acetyltransferase: atoB (PARC_a1996), atoB (PARC_a2102).
- (R)-2-Hydroxyglutarate <=> 2-Oxoglutarate (R13036, EC 1.1.-.-). Catalysed by (R)-2-hydroxyglutarate dehydrogenase: PARC_b0819.
- [Dihydrolipoyllysine-residue succinyltransferase] S-glutaryldihydrolipoyllysine => Glutaryl-CoA. Glutaryl-CoA + Enzyme N6-(dihydrolipoyl)lysine <=> CoA + [Dihydrolipoyllysine-residue succinyltransferase] S-glutaryldihydrolipoyllysine (R02571, EC 2.3.1.61). Catalysed by 2-oxoglutarate dehydrogenase E2 component (dihydrolipoamide succinyltransferase): sucB (PARC_a1873).
- Enzyme N6-(dihydrolipoyl)lysine => Enzyme N6-(lipoyl)lysine. Enzyme N6-(dihydrolipoyl)lysine + NAD+ <=> Enzyme N6-(lipoyl)lysine + NADH + H+ (R07618, EC 1.8.1.4). Catalysed by dihydrolipoyl dehydrogenase: pdhD (PARC_a1028), pdhD (PARC_a3502).
- 4-Trimethylammoniobutanal => 4-Trimethylammoniobutanoate. 4-Trimethylammoniobutanal + NAD+ + H2O <=> 4-Trimethylammoniobutanoate + NADH + H+ (R03283, EC 1.2.1.3). Catalysed by aldehyde dehydrogenase (NAD+): PARC_a1585.

Name of this pathway: Lysine degradation - Pseudoalteromonas arctica
KEGG pathway part00310
Class: Metabolism > Amino acid metabolism
